Protein degradation > peptide tagging > Membrane-anchored-Ubiquitin (MUB)-anchor addition
Cyanidioschyzon merolae, MapMan bin assignment (Mercator4 X4, Ensembl Plants 39)

Identifier: 19.4.5
Parent bin: Protein degradation > peptide tagging
Child terms with annotated genes: Protein degradation > peptide tagging > Membrane-anchored-Ubiquitin (MUB)-anchor addition > UBC-subclass-6 conjugation E2 protein (2)

Protein degradation > peptide tagging > Membrane-anchored-Ubiquitin (MUB)-anchor addition > UBC-subclass-6 conjugation E2 protein (2):
- CYME_CMD152C (probable ubiquitin-conjugating enzyme E2)
- CYME_CMB015C (probable ubiquitin-conjugating enzyme E2)
